Organism: Homo sapiens
Evidence: text mining, prediction, high-throughput screens or automatic expansion of pathway diagrams; not curated as such by hand

Text-mined or predicted regulation:
- Transcription factors without a cited paper, each regulates transcription of [this gene product]: CEBPA, CTCF, E2F1, E2F4, ETS1, FOS, FOXA1, FOXP1, GATA2, HNF4A, PRDM14, RUNX1, SPI1, STAT1, TAL1 [PAZAR, DoRothEA confidence D]; GATA1, MAFF, MAFK, TCF4, TFAP2A [ENCODE-proximal]; HINFP, KMT2A, SETDB1, SOX6 [ReMap, DoRothEA confidence D]; TFAP2C [ENCODE-proximal, PAZAR, DoRothEA confidence D]

Target: RESF1
Identifier: Q9HCM1
Protein name: Retroelement silencing factor 1